One subsystem of EMBL GEMs bacterium A52C2, a genome-scale metabolic model of bacterium A52C2: 84 reactions and 4 genes.
The model file names no subsystems; reactions are grouped by the subsystem or pathway that their identifiers have in BiGG, VMH, KEGG or MetaCyc, so a group may be only a fragment of its pathway.

reaction | equation | compartment | EC | gene rule | PMID
23cAMP transport via diffusion (extracellular to periplasm) | 2',3'-Cyclic AMP [extracellular space] <-> 2',3'-Cyclic AMP [periplasm] | several | - | - | -
23cCMP transport via diffusion (extracellular to periplasm) | 2',3'-Cyclic CMP [extracellular space] <-> 2',3'-Cyclic CMP [periplasm] | several | - | - | -
23cGMP transport via diffusion (extracellular to periplasm) | 2',3'-Cyclic GMP [extracellular space] <-> 2',3'-Cyclic GMP [periplasm] | several | - | - | -
23cUMP transport via diffusion (extracellular to periplasm) | 2',3'-Cyclic UMP [extracellular space] <-> 2',3'-Cyclic UMP [periplasm] | several | - | - | -
3 hydroxyphenylacetic acid transport via diffusion extracellular to periplasm | 3 Hydroxyphenylacetic acid [extracellular space] <-> 3 Hydroxyphenylacetic acid [periplasm] | several | - | WP_092495360.1 or WP_092497535.1 | -
LalaDgluMdap (tripeptide) transport via diffusion (extracellular to periplasm) | L-alanine-D-glutamate-meso-2,6-diaminoheptanedioate [extracellular space] <-> L-alanine-D-glutamate-meso-2,6-diaminoheptanedioate [periplasm] | several | - | - | -
Acetate transport via diffusion (extracellular to periplasm) | Acetate [extracellular space] <-> Acetate [periplasm] | several | - | WP_092494587.1 | -
Adenine transport via diffusion (extracellular to periplasm) | Adenine [extracellular space] <-> Adenine [periplasm] | several | - | - | -
Agmatine transport via diffusion (extracellular to periplasm) | Agmatine [extracellular space] <-> Agmatine [periplasm] | several | - | - | -
GlcNAc-anhMurNAc transport via diffusion (extracellular to periplasm) | N-Acetyl-D-glucosamine(anhydrous)N-Acetylmuramic acid [extracellular space] <-> N-Acetyl-D-glucosamine(anhydrous)N-Acetylmuramic acid [periplasm] | several | - | - | -
L-asparagine transport via diffusion (extracellular to periplasm) | L-Asparagine [extracellular space] <-> L-Asparagine [periplasm] | several | - | - | -
Arsenite transport via diffusion (extracellular to periplasm) | Arsenite [extracellular space] <-> Arsenite [periplasm] | several | - | - | -
Butyrate transport via diffusion (extracellular to periplasm) | Butyrate (n-C4:0) [extracellular space] <-> Butyrate (n-C4:0) [periplasm] | several | - | WP_092494587.1 | -
Calcium (Ca+2) transport via diffusion (extracellular to periplasm) | Calcium [extracellular space] <-> Calcium [periplasm] | several | 3.6.3.8 | WP_092494587.1 | -
Cadmium (Cd+2) transport via diffusion (extracellular to periplasm) | Cadmium [extracellular space] <-> Cadmium [periplasm] | several | - | WP_092494587.1 | -
Choline transport via diffusion (extracellular to periplasm) | Choline [extracellular space] <-> Choline [periplasm] | several | - | - | -
Chloride (Cl-1) transport via diffusion (extracellular to periplasm) | Chloride [extracellular space] <-> Chloride [periplasm] | several | - | WP_092494587.1 | -
CO2 transport via diffusion (extracellular to periplasm) | CO2 [extracellular space] <-> CO2 [periplasm] | several | - | WP_092494587.1 | -
Cobalt (Co+2) transport via diffusion (extracellular to periplasm) | Co2+ [extracellular space] <-> Co2+ [periplasm] | several | - | WP_092494587.1 | -
Copper (Cu+2) transport via diffusion (extracellular to periplasm) | Cu2+ [extracellular space] <-> Cu2+ [periplasm] | several | - | WP_092494587.1 | -
Copper (Cu+1) transport via diffusion (extracellular to periplasm) | Cu+ [extracellular space] <-> Cu+ [periplasm] | several | - | WP_092494587.1 | -
Cyanate transport via diffusion (extracellular to periplasm) | Cyanate [extracellular space] <-> Cyanate [periplasm] | several | - | - | -
Cytidine transport via diffusion (extracellular to periplasm) | Cytidine [extracellular space] <-> Cytidine [periplasm] | several | - | - | -
D-Alanine transport via diffusion (extracellular to periplasm) | D-Alanine [extracellular space] <-> D-Alanine [periplasm] | several | - | - | -
D-arabinose transport via diffusion (extracellular to periplasm) | D Arabinose [extracellular space] <-> D Arabinose [periplasm] | several | - | WP_092495360.1 or WP_092497535.1 | -
Ethanol transport via diffusion (extracellular to periplasm) | Ethanol [extracellular space] <-> Ethanol [periplasm] | several | - | WP_092494587.1 | -
Iron (II) transport via diffusion (extracellular to periplasm) | Fe2+ [extracellular space] <-> Fe2+ [periplasm] | several | - | WP_092494587.1 | -
Iron (III) transport via diffusion (extracellular to periplasm) | Fe3+ [extracellular space] <-> Fe3+ [periplasm] | several | - | WP_092494587.1 | -
Formamide transport via diffusion extracellular to periplasm | Formamide [extracellular space] <-> Formamide [periplasm] | several | - | WP_092495360.1 | -
Formate transport via diffusion (extracellular to periplasm) | Formate [extracellular space] <-> Formate [periplasm] | several | - | WP_092494587.1 | -
Glycero-3-phosphoethanolamine transport via diffusion (extracellular to periplasm) | Sn-Glycero-3-phosphoethanolamine [extracellular space] <-> Sn-Glycero-3-phosphoethanolamine [periplasm] | several | - | - | -
Beta D-galactose transport via diffusion (extracellular to periplasm) | Beta D-Galactose [extracellular space] <-> Beta D-Galactose [periplasm] | several | - | - | -
L-galactonate transport via diffusion (extracellular to periplasm) | L-Galactonate [extracellular space] <-> L-Galactonate [periplasm] | several | - | - | -
D-galactonate transport via diffusion (extracellular to periplasm) | D-Galactonate [extracellular space] <-> D-Galactonate [periplasm] | several | - | - | -
D-galactarte transport via diffusion (extracellular to periplasm) | D-Galactarate [extracellular space] <-> D-Galactarate [periplasm] | several | - | - | -
D-glucarate transport via diffusion (extracellular to periplasm) | D-Glucarate [extracellular space] <-> D-Glucarate [periplasm] | several | - | - | -
Glucose transport via diffusion (extracellular to periplasm) | D-Glucose [extracellular space] <-> D-Glucose [periplasm] | several | - | - | -
D-glucuronat transport via diffusion (extracellular to periplasm) | D-Glucuronate [extracellular space] <-> D-Glucuronate [periplasm] | several | - | WP_092494587.1 | -
Glycine betaine transport via diffusion (extracellular to periplasm) | Glycine betaine [extracellular space] <-> Glycine betaine [periplasm] | several | - | - | -
Glycerol transport via diffusion (extracellular to periplasm) | Glycerol [extracellular space] <-> Glycerol [periplasm] | several | - | WP_092494587.1 | -
Glycine transport via diffusion (extracellular to periplasm) | Glycine [extracellular space] <-> Glycine [periplasm] | several | - | - | -
Guanosine transport via diffusion (extracellular to periplasm) | Guanosine [extracellular space] <-> Guanosine [periplasm] | several | - | - | -
H2O transport via diffusion (extracellular to periplasm) | H2O [extracellular space] <-> H2O [periplasm] | several | - | WP_092494587.1 or WP_092494606.1 (can also be spontaneous) | -
Hydrogen transport via diffusion (extracellular to periplasm) | H2 [extracellular space] <-> H2 [periplasm] | several | - | WP_092494587.1 | -
L-histidine transport via diffusion (extracellular to periplasm) | L-Histidine [extracellular space] <-> L-Histidine [periplasm] | several | - | - | -
L-homoserine transport via diffusion (extracellular to periplasm) | L-Homoserine [extracellular space] <-> L-Homoserine [periplasm] | several | - | - | -
Proton transport via diffusion (extracellular to periplasm) | H+ [extracellular space] <-> H+ [periplasm] | several | - | WP_092494587.1 | -
Hypoxanthine transport via diffusion (extracellular to periplasm) | Hypoxanthine [extracellular space] <-> Hypoxanthine [periplasm] | several | - | WP_092494587.1 | -
L-isoleucine transport via diffusion (extracellular to periplasm) | L-Isoleucine [extracellular space] <-> L-Isoleucine [periplasm] | several | - | WP_092494587.1 | -
Potassium transport via diffusion (extracellular to periplasm) | Potassium [extracellular space] <-> Potassium [periplasm] | several | - | WP_092494587.1 | -
L-leucine transport via diffusion (extracellular to periplasm) | L-Leucine [extracellular space] <-> L-Leucine [periplasm] | several | - | WP_092494587.1 | -
L-lysine transport via diffusion (extracellular to periplasm) | L-Lysine [extracellular space] <-> L-Lysine [periplasm] | several | - | WP_092494587.1 | -
Methanol transport via diffusion (extracellular to periplasm) | Methanol [extracellular space] <-> Methanol [periplasm] | several | - | WP_092494587.1 | -
L-methionine transport via diffusion (extracellular to periplasm) | L-Methionine [extracellular space] <-> L-Methionine [periplasm] | several | - | - | -
Magnesium (Mg+2) transport via diffusion (extracellular to periplasm) | Magnesium [extracellular space] <-> Magnesium [periplasm] | several | - | WP_092494587.1 | -
Manganese (Mn+2) transport via diffusion (extracellular to periplasm) | Mn2+ [extracellular space] <-> Mn2+ [periplasm] | several | - | WP_092494587.1 | -
Molybdate transport via diffusion (extracellular to periplasm) | Molybdate [extracellular space] <-> Molybdate [periplasm] | several | - | WP_092494587.1 | -
Methanesulfonate transport via diffusion (extracellular to periplasm) | Methanesulfonate [extracellular space] <-> Methanesulfonate [periplasm] | several | - | WP_092494587.1 | -
Sodium transport via diffusion (extracellular to periplasm) | Sodium [extracellular space] <-> Sodium [periplasm] | several | - | WP_092494587.1 | -
Ammonia transport via diffusion (extracellular to periplasm) | Ammonium [extracellular space] <-> Ammonium [periplasm] | several | - | WP_092494587.1 (can also be spontaneous) | -
Nickel transport via diffusion (extracellular to periplasm) | Nickel [extracellular space] <-> Nickel [periplasm] | several | - | WP_092494587.1 | -
Nitrite transport via diffusion (extracellular to periplasm) | Nitrite [extracellular space] <-> Nitrite [periplasm] | several | - | WP_092494587.1 | -
Nitrate transport via diffusion (extracellular to periplasm) | Nitrate [extracellular space] <-> Nitrate [periplasm] | several | - | WP_092494587.1 | -
Oxaloacetate transport via diffusion extracellular to periplasm | Oxaloacetate [extracellular space] <-> Oxaloacetate [periplasm] | several | 5.3.2.2 | WP_092495360.1 | -
Ornithine transport via diffusion (extracellular to periplasm) | Ornithine [extracellular space] <-> Ornithine [periplasm] | several | - | - | -
L-phenylalanine transport via diffusion (extracellular to periplasm) | L-Phenylalanine [extracellular space] <-> L-Phenylalanine [periplasm] | several | - | - | -
Phosphate transport via diffusion (extracellular to periplasm) | Phosphate [extracellular space] <-> Phosphate [periplasm] | several | - | WP_092494587.1 | -
Propionate transport via diffusion | Propionate (n-C3:0) [extracellular space] <-> Propionate (n-C3:0) [periplasm] | several | - | WP_092494587.1 | -
3-phenylpropionate transport via diffusion (extracellular to periplasm) | Phenylpropanoate [extracellular space] <-> Phenylpropanoate [periplasm] | several | - | - | -
Phosphonate transport via diffusion (extracellular to periplasm) | Phosphonate [extracellular space] <-> Phosphonate [periplasm] | several | - | - | -
L-Prolinylglycine transport via diffusion (extracellular to periplasm) | L-Prolinylglycine [extracellular space] <-> L-Prolinylglycine [periplasm] | several | - | - | -
Pyruvate transport via diffusion (extracellular to periplasm) | Pyruvate [extracellular space] <-> Pyruvate [periplasm] | several | - | WP_092494587.1 | -
Ribose transport via diffusion (extracellular to periplasm) | D-Ribose [extracellular space] <-> D-Ribose [periplasm] | several | - | - | -
Shikimate transport via diffusion (extracellular to periplasm) | Shikimate [extracellular space] <-> Shikimate [periplasm] | several | - | - | -
Sulfite transport via diffusion (extracellular to periplasm) | Sulfite [extracellular space] <-> Sulfite [periplasm] | several | - | WP_092494587.1 | -
Sulfate transport via diffusion (extracellular to periplasm) | Sulfate [extracellular space] <-> Sulfate [periplasm] | several | - | WP_092494587.1 | -
D-tartrate transport via diffusion (extracellular to periplasm) | D-tartrate [extracellular space] <-> D-tartrate [periplasm] | several | - | - | -
Taurine transport via diffusion (extracellular to periplasm) | Taurine [extracellular space] <-> Taurine [periplasm] | several | - | WP_092494587.1 | -
Tetrathionate transport via diffusion extracellular to periplasm | Tetrathionate [extracellular space] <-> Tetrathionate [periplasm] | several | - | WP_092495360.1 | -
Thiosulfate transport via diffusion (extracellular to periplasm) | Thiosulfate [extracellular space] <-> Thiosulfate [periplasm] | several | - | WP_092494587.1 | -
Urea transport via diffusion (extracellular to periplasm) | Urea [extracellular space] <-> Urea [periplasm] | several | - | - | -
L-valine transport via diffusion (extracellular to periplasm) | L-Valine [extracellular space] <-> L-Valine [periplasm] | several | - | WP_092494587.1 | -
D-xylose transport via diffusion (extracellular to periplasm) | D-Xylose [extracellular space] <-> D-Xylose [periplasm] | several | - | - | -
Zinc (Zn+2) transport via diffusion (extracellular to periplasm) | Zinc [extracellular space] <-> Zinc [periplasm] | several | - | WP_092494587.1 | -

Genes: WP_092495360.1, WP_092497535.1, WP_092494587.1, WP_092494606.1

Subsystem: Transport, Outer Membrane Porin